Organism: Pandoraea nosoerga. Proteins placed by automatic annotation (unreviewed entries).

Sub-pathway: 2,5-dioxopentanoate from D-glucarate
Step 1 of 2: glucarate dehydratase (EC 4.2.1.40). Genes: PNO31109_02414 (A0A5E4V3F0)
  D-glucarate = 5-dehydro-4-deoxy-D-glucarate + H2O [RHEA:14573]
Step 2 of 2: 5-dehydro-4-deoxyglucarate dehydratase (EC 4.2.1.41). Genes: PNO31109_03368 (A0A5E4WMK7)
  5-dehydro-4-deoxy-D-glucarate + H(+) = 2,5-dioxopentanoate + CO2 + H2O [RHEA:24608]

Pathway: D-glucarate degradation (carbohydrate acid metabolism) in Pandoraea nosoerga.
